A KEGG organism pathway
Organism: Alkaliphilus metalliredigens (Prokaryotes > Bacteria > Clostridia > Alkaliphilus)
Genes are placed on KEGG's reference pathway by orthology. The organism may not use every step.

[Reaction sequence 1 (genes listed for only part of it)]
1. CO2 + D-Ribulose 1,5-bisphosphate => 3-Phospho-D-glycerate. Reaction R00024. No gene is listed for this step.
2. 3-Phospho-D-glycerate => 3-Phospho-D-glyceroyl phosphate. ATP + 3-Phospho-D-glycerate <=> ADP + 3-Phospho-D-glyceroyl phosphate (R01512, EC 2.7.2.3). Catalysed by phosphoglycerate kinase: Amet_3579.
3. 3-Phospho-D-glyceroyl phosphate => D-Glyceraldehyde 3-phosphate. D-Glyceraldehyde 3-phosphate + Orthophosphate + NAD+ <=> 3-Phospho-D-glyceroyl phosphate + NADH + H+ (R01061, EC 1.2.1.12). Catalysed by glyceraldehyde 3-phosphate dehydrogenase (phosphorylating): Amet_3580, Amet_3679.
4. D-Glyceraldehyde 3-phosphate <=> Glycerone phosphate (R01015, EC 5.3.1.1). Catalysed by triosephosphate isomerase (TIM): Amet_3578.
5. D-Glyceraldehyde 3-phosphate + Glycerone phosphate => D-Fructose 1,6-bisphosphate. D-Fructose 1,6-bisphosphate <=> Glycerone phosphate + D-Glyceraldehyde 3-phosphate (R01068, EC 4.1.2.13). Catalysed by fructose-bisphosphate aldolase, class II: Amet_3675.
6. D-Fructose 1,6-bisphosphate => D-Fructose 6-phosphate. D-Fructose 1,6-bisphosphate + H2O <=> D-Fructose 6-phosphate + Orthophosphate (R00762, EC 3.1.3.11). Catalysed by fructose-1,6-bisphosphatase II: Amet_0321, Amet_0322; fructose-1,6-bisphosphatase III: Amet_0977.
7. D-Fructose 6-phosphate + D-Glyceraldehyde 3-phosphate <=> D-Erythrose 4-phosphate + D-Xylulose 5-phosphate (R01067, EC 2.2.1.1). Catalysed by transketolase: Amet_4648.
8. D-Erythrose 4-phosphate + Glycerone phosphate => Sedoheptulose 1,7-bisphosphate. Sedoheptulose 1,7-bisphosphate <=> Glycerone phosphate + D-Erythrose 4-phosphate (R01829, EC 4.1.2.13). Catalysed by fructose-bisphosphate aldolase, class II: Amet_3675.
9. From the product of step 7: D-Erythrose 4-phosphate + D-Fructose 6-phosphate => Sedoheptulose 7-phosphate + D-Glyceraldehyde 3-phosphate. Sedoheptulose 7-phosphate + D-Glyceraldehyde 3-phosphate <=> D-Erythrose 4-phosphate + D-Fructose 6-phosphate (R08575, EC 2.2.1.2). Catalysed by transaldolase: Amet_0319.
10. From the product of step 8: Sedoheptulose 1,7-bisphosphate => Sedoheptulose 7-phosphate. Reaction R01845. No gene is listed for this step.
11. Sedoheptulose 7-phosphate + D-Glyceraldehyde 3-phosphate <=> D-Ribose 5-phosphate + D-Xylulose 5-phosphate (R01641, EC 2.2.1.1). Catalysed by transketolase: Amet_4648.
12. D-Ribose 5-phosphate <=> D-Ribulose 5-phosphate (R01056, EC 5.3.1.6). Catalysed by ribose 5-phosphate isomerase B: Amet_0338.
13. From the product of step 11: D-Xylulose 5-phosphate => D-Ribulose 5-phosphate. D-Ribulose 5-phosphate <=> D-Xylulose 5-phosphate (R01529, EC 5.1.3.1). Catalysed by ribulose-phosphate 3-epimerase: Amet_2777.
14. D-Ribulose 5-phosphate => D-Ribulose 1,5-bisphosphate. Reaction R01523. No gene is listed for this step.

[Further reactions]
Pyruvate => Phosphoenolpyruvate. ATP + Pyruvate + Orthophosphate <=> AMP + Phosphoenolpyruvate + Diphosphate (R00206, EC 2.7.9.1). Catalysed by pyruvate, orthophosphate dikinase: Amet_3019.

This pathway is Carbon fixation in photosynthetic organisms - Alkaliphilus metalliredigens.
KEGG pathway amt00710
Class: Metabolism > Energy metabolism
